D-glycero-D-manno-heptose 7-phosphate biosynthesis in Pseudomonas arsenicoxydans

Class: Carbohydrate biosynthesis. Proteins placed by automatic annotation (unreviewed entries).

Sub-pathway: D-glycero-alpha-D-manno-heptose 7-phosphate and D-glycero-beta-D-manno-heptose 7-phosphate from sedoheptulose 7-phosphate
Step 1 of 1: D-sedoheptulose-7-phosphate isomerase (EC 5.3.1.28). Genes: gmhA (CUN61_10605, A0A1H0H0J0)
  2 D-sedoheptulose 7-phosphate = D-glycero-alpha-D-manno-heptose 7-phosphate + D-glycero-beta-D-manno-heptose 7-phosphate [RHEA:27489]
